Organism: Olea europaea
Source: MapMan bin assignment (PLAZA 5.0)

Genes assigned to this bin (1):
- Oeu032723.1

MapMan bin: External stimuli response > temperature > sensing and signalling > transcriptional coactivator (HEMERA)
Identifier: 26.4.1.3
Parent bin: External stimuli response > temperature > sensing and signalling
